Pathway: Selenocompound metabolism - Francisella tularensis subsp. novicida U112
KEGG pathway ftx00450
Organism: Francisella tularensis subsp. novicida U112 (Prokaryotes > Bacteria > other Gammaproteobacteria > Francisella)
The steps and any description are KEGG's general ones. This genome's genes are matched to them by orthology.
Class: Metabolism > Metabolism of other amino acids

## Reactions
- L-Selenocysteine => L-Alanine + Hydrogen selenide. L-Selenocysteine + Reduced acceptor <=> Hydrogen selenide + L-Alanine + Acceptor (R03599, EC 4.4.1.16). Catalysed by cysteine desulfurase / selenocysteine lyase: sufS (AW25_1270).
- Selenate => Adenylyl selenate. ATP + Selenate <=> Diphosphate + Adenylyl selenate (R04929, EC 2.7.7.4). Catalysed by sulfate adenylyltransferase subunit 1: cysN (AW25_1090); sulfate adenylyltransferase subunit 2: cysD (AW25_1084).
- L-Selenomethionine => Selenomethionyl-tRNA(Met). ATP + L-Selenomethionine + tRNA(Met) <=> AMP + Diphosphate + Selenomethionyl-tRNA(Met) (R04773, EC 6.1.1.10). Catalysed by methionyl-tRNA synthetase: metG (AW25_1565).
- Selenite => Hydrogen selenide. Hydrogen selenide + 3 NADP+ + 3 H2O <=> Selenite + 3 NADPH + 5 H+ (R03596, EC 1.8.1.9). Catalysed by thioredoxin reductase (NADPH): trxB (AW25_1449).
- Methylselenic acid => Methaneselenol. 2 NADPH + 2 H+ + Methylselenic acid <=> 2 NADP+ + 2 H2O + Methaneselenol (R09372, EC 1.8.1.9). Catalysed by thioredoxin reductase (NADPH): trxB.
